Organism: Arenaria interpres. Proteins placed by automatic annotation (unreviewed entries).

Sub-pathway: alpha-D-mannose 1-phosphate from D-fructose 6-phosphate
Step 1 of 2: mannose-6-phosphate isomerase (EC 5.3.1.8). Genes: Mpi (AREINT_R14250, A0A7L0I8Z2)
  D-mannose 6-phosphate = D-fructose 6-phosphate [RHEA:12356]
Step 2 of 2: phosphomannomutase (EC 5.4.2.8). Genes: Pmm1 (AREINT_R01674, A0A7L0HY14), Pmm2 (AREINT_R05140, A0A7L0IAW6)
  alpha-D-mannose 1-phosphate = D-mannose 6-phosphate [RHEA:11140]

Pathway: GDP-alpha-D-mannose biosynthesis (nucleotide-sugar biosynthesis) in Arenaria interpres.
